Regulon: DCAR_017506 targets
Species: Daucus carota
Database: PlantRegMap
Method: promoter scan with the factor's binding motif, no further support

Genes with the motif in their promoter (709):
DCAR_000354 DCAR_000470 DCAR_000476 DCAR_000561 DCAR_000766 DCAR_000797 DCAR_000802 DCAR_000844 DCAR_000950 DCAR_000965 DCAR_001029 DCAR_001106 DCAR_001108 DCAR_001122 DCAR_001155 DCAR_001163 DCAR_001224 DCAR_001248 DCAR_001253 DCAR_001442 DCAR_001444 DCAR_001523 DCAR_001526 DCAR_001538 DCAR_001545
DCAR_001564 DCAR_001591 DCAR_001646 DCAR_001659 DCAR_001704 DCAR_001717 DCAR_001792 DCAR_001838 DCAR_002044 DCAR_002046 DCAR_002056 DCAR_002159 DCAR_002187 DCAR_002234 DCAR_002250 DCAR_002295 DCAR_002426 DCAR_002459 DCAR_002481 DCAR_002486 DCAR_002548 DCAR_002565 DCAR_002668 DCAR_002729 DCAR_002749
DCAR_002826 DCAR_002839 DCAR_002871 DCAR_002935 DCAR_003121 DCAR_003250 DCAR_003286 DCAR_003393 DCAR_003426 DCAR_003497 DCAR_003498 DCAR_003549 DCAR_003594 DCAR_003602 DCAR_003618 DCAR_003665 DCAR_003712 DCAR_003768 DCAR_003784 DCAR_003805 DCAR_003831 DCAR_003926 DCAR_004066 DCAR_004090 DCAR_004152
DCAR_004189 DCAR_004221 DCAR_004253 DCAR_004339 DCAR_004358 DCAR_004371 DCAR_004397 DCAR_004428 DCAR_004536 DCAR_004564 DCAR_004607 DCAR_004648 DCAR_004652 DCAR_004834 DCAR_004846 DCAR_004962 DCAR_004996 DCAR_005034 DCAR_005054 DCAR_005055 DCAR_005066 DCAR_005105 DCAR_005185 DCAR_005237 DCAR_005255
DCAR_005257 DCAR_005258 DCAR_005290 DCAR_005409 DCAR_005427 DCAR_005447 DCAR_005503 DCAR_005760 DCAR_005785 DCAR_005826 DCAR_005848 DCAR_005857 DCAR_005903 DCAR_005950 DCAR_005968 DCAR_005992 DCAR_006026 DCAR_006107 DCAR_006113 DCAR_006119 DCAR_006121 DCAR_006137 DCAR_006226 DCAR_006234 DCAR_006264
DCAR_006563 DCAR_006633 DCAR_006646 DCAR_006676 DCAR_006693 DCAR_006712 DCAR_006822 DCAR_006831 DCAR_006863 DCAR_006889 DCAR_006939 DCAR_007016 DCAR_007041 DCAR_007080 DCAR_007179 DCAR_007225 DCAR_007238 DCAR_007251 DCAR_007319 DCAR_007328 DCAR_007331 DCAR_007486 DCAR_007553 DCAR_007562 DCAR_007578
DCAR_007594 DCAR_007652 DCAR_007702 DCAR_007768 DCAR_007834 DCAR_007839 DCAR_007866 DCAR_008032 DCAR_008033 DCAR_008038 DCAR_008086 DCAR_008175 DCAR_008214 DCAR_008259 DCAR_008268 DCAR_008282 DCAR_008284 DCAR_008322 DCAR_008469 DCAR_008579 DCAR_008588 DCAR_008629 DCAR_008805 DCAR_008817 DCAR_008830
DCAR_008835 DCAR_008844 DCAR_008852 DCAR_008885 DCAR_008903 DCAR_008964 DCAR_008970 DCAR_009058 DCAR_009074 DCAR_009128 DCAR_009270 DCAR_009278 DCAR_009292 DCAR_009293 DCAR_009320 DCAR_009364 DCAR_009443 DCAR_009456 DCAR_009510 DCAR_009562 DCAR_009623 DCAR_009749 DCAR_009790 DCAR_009877 DCAR_009967
DCAR_010105 DCAR_010110 DCAR_010143 DCAR_010147 DCAR_010189 DCAR_010196 DCAR_010362 DCAR_010402 DCAR_010404 DCAR_010422 DCAR_010537 DCAR_010554 DCAR_010576 DCAR_010678 DCAR_010859 DCAR_010873 DCAR_010950 DCAR_011014 DCAR_011037 DCAR_011162 DCAR_011226 DCAR_011328 DCAR_011347 DCAR_011356 DCAR_011385
DCAR_011391 DCAR_011399 DCAR_011407 DCAR_011465 DCAR_011515 DCAR_011564 DCAR_011633 DCAR_011657 DCAR_011665 DCAR_011666 DCAR_011721 DCAR_011744 DCAR_011812 DCAR_011882 DCAR_011942 DCAR_011956 DCAR_011977 DCAR_012226 DCAR_012236 DCAR_012268 DCAR_012363 DCAR_012430 DCAR_012431 DCAR_012439 DCAR_012452
DCAR_012464 DCAR_012514 DCAR_012580 DCAR_012768 DCAR_012777 DCAR_012782 DCAR_012851 DCAR_012881 DCAR_012920 DCAR_013040 DCAR_013054 DCAR_013075 DCAR_013089 DCAR_013122 DCAR_013134 DCAR_013164 DCAR_013270 DCAR_013318 DCAR_013396 DCAR_013502 DCAR_013584 DCAR_013725 DCAR_013743 DCAR_013845 DCAR_013847
DCAR_013854 DCAR_013858 DCAR_013863 DCAR_013878 DCAR_013879 DCAR_013882 DCAR_013938 DCAR_013964 DCAR_013965 DCAR_013977 DCAR_013984 DCAR_013995 DCAR_014071 DCAR_014097 DCAR_014129 DCAR_014146 DCAR_014173 DCAR_014226 DCAR_014297 DCAR_014394 DCAR_014485 DCAR_014550 DCAR_014598 DCAR_014604 DCAR_014639
DCAR_014709 DCAR_014758 DCAR_014805 DCAR_014830 DCAR_014835 DCAR_014867 DCAR_014953 DCAR_014995 DCAR_015045 DCAR_015087 DCAR_015129 DCAR_015144 DCAR_015163 DCAR_015236 DCAR_015239 DCAR_015257 DCAR_015274 DCAR_015433 DCAR_015450 DCAR_015570 DCAR_015580 DCAR_015597 DCAR_015612 DCAR_015680 DCAR_015716
DCAR_015731 DCAR_015794 DCAR_015846 DCAR_015885 DCAR_015886 DCAR_015897 DCAR_015904 DCAR_015918 DCAR_016012 DCAR_016122 DCAR_016175 DCAR_016183 DCAR_016212 DCAR_016299 DCAR_016395 DCAR_016396 DCAR_016397 DCAR_016406 DCAR_016439 DCAR_016483 DCAR_016495 DCAR_016565 DCAR_016580 DCAR_016631 DCAR_016651
DCAR_016709 DCAR_016777 DCAR_016778 DCAR_016915 DCAR_016974 DCAR_017044 DCAR_017060 DCAR_017077 DCAR_017131 DCAR_017134 DCAR_017217 DCAR_017254 DCAR_017312 DCAR_017316 DCAR_017334 DCAR_017459 DCAR_017509 DCAR_017546 DCAR_017569 DCAR_017589 DCAR_017718 DCAR_017735 DCAR_017941 DCAR_017951 DCAR_017975
DCAR_018092 DCAR_018196 DCAR_018199 DCAR_018219 DCAR_018360 DCAR_018367 DCAR_018422 DCAR_018556 DCAR_018558 DCAR_018572 DCAR_018593 DCAR_018643 DCAR_018651 DCAR_018708 DCAR_018747 DCAR_018759 DCAR_018774 DCAR_018812 DCAR_018873 DCAR_019005 DCAR_019035 DCAR_019104 DCAR_019153 DCAR_019156 DCAR_019230
DCAR_019241 DCAR_019311 DCAR_019353 DCAR_019446 DCAR_019466 DCAR_019484 DCAR_019548 DCAR_019554 DCAR_019567 DCAR_019577 DCAR_019625 DCAR_019643 DCAR_019765 DCAR_019856 DCAR_019869 DCAR_019871 DCAR_019878 DCAR_019881 DCAR_019918 DCAR_019933 DCAR_019968 DCAR_020093 DCAR_020139 DCAR_020273 DCAR_020287
DCAR_020297 DCAR_020397 DCAR_020432 DCAR_020437 DCAR_020471 DCAR_020483 DCAR_020488 DCAR_020552 DCAR_020557 DCAR_020574 DCAR_020693 DCAR_020778 DCAR_020780 DCAR_020807 DCAR_020966 DCAR_020997 DCAR_021058 DCAR_021083 DCAR_021157 DCAR_021194 DCAR_021218 DCAR_021254 DCAR_021279 DCAR_021303 DCAR_021313
DCAR_021318 DCAR_021326 DCAR_021382 DCAR_021383 DCAR_021405 DCAR_021411 DCAR_021488 DCAR_021669 DCAR_021695 DCAR_021707 DCAR_021717 DCAR_021794 DCAR_021804 DCAR_021819 DCAR_021859 DCAR_021916 DCAR_021930 DCAR_022040 DCAR_022112 DCAR_022255 DCAR_022270 DCAR_022300 DCAR_022341 DCAR_022395 DCAR_022460
DCAR_022493 DCAR_022657 DCAR_022667 DCAR_022752 DCAR_022912 DCAR_023034 DCAR_023060 DCAR_023169 DCAR_023272 DCAR_023322 DCAR_023328 DCAR_023425 DCAR_023435 DCAR_023445 DCAR_023540 DCAR_023574 DCAR_023600 DCAR_023613 DCAR_023644 DCAR_023676 DCAR_023714 DCAR_023747 DCAR_023794 DCAR_023825 DCAR_023848
DCAR_023852 DCAR_023881 DCAR_023885 DCAR_023916 DCAR_023918 DCAR_023959 DCAR_023962 DCAR_024009 DCAR_024029 DCAR_024069 DCAR_024110 DCAR_024175 DCAR_024178 DCAR_024237 DCAR_024278 DCAR_024300 DCAR_024449 DCAR_024541 DCAR_024545 DCAR_024655 DCAR_024656 DCAR_024678 DCAR_024795 DCAR_024814 DCAR_024850
DCAR_024910 DCAR_025015 DCAR_025102 DCAR_025148 DCAR_025162 DCAR_025180 DCAR_025240 DCAR_025241 DCAR_025336 DCAR_025347 DCAR_025456 DCAR_025487 DCAR_025596 DCAR_025647 DCAR_025694 DCAR_025698 DCAR_025702 DCAR_025734 DCAR_025738 DCAR_025747 DCAR_025845 DCAR_025864 DCAR_025880 DCAR_026017 DCAR_026082
DCAR_026100 DCAR_026147 DCAR_026173 DCAR_026174 DCAR_026230 DCAR_026250 DCAR_026306 DCAR_026308 DCAR_026330 DCAR_026464 DCAR_026562 DCAR_026566 DCAR_026586 DCAR_026655 DCAR_026662 DCAR_026705 DCAR_026873 DCAR_026971 DCAR_027007 DCAR_027050 DCAR_027089 DCAR_027131 DCAR_027143 DCAR_027190 DCAR_027255
DCAR_027278 DCAR_027351 DCAR_027374 DCAR_027379 DCAR_027381 DCAR_027391 DCAR_027501 DCAR_027520 DCAR_027554 DCAR_027560 DCAR_027612 DCAR_027624 DCAR_027640 DCAR_027670 DCAR_027681 DCAR_027686 DCAR_027726 DCAR_027728 DCAR_027735 DCAR_027737 DCAR_027739 DCAR_027778 DCAR_027814 DCAR_027851 DCAR_027899
DCAR_028134 DCAR_028162 DCAR_028169 DCAR_028216 DCAR_028247 DCAR_028281 DCAR_028316 DCAR_028353 DCAR_028376 DCAR_028404 DCAR_028411 DCAR_028466 DCAR_028512 DCAR_028531 DCAR_028546 DCAR_028579 DCAR_028664 DCAR_028678 DCAR_028724 DCAR_028743 DCAR_028756 DCAR_028759 DCAR_028793 DCAR_028845 DCAR_028868
DCAR_028870 DCAR_028891 DCAR_028893 DCAR_028921 DCAR_028961 DCAR_028978 DCAR_028994 DCAR_029036 DCAR_029061 DCAR_029091 DCAR_029125 DCAR_029179 DCAR_029222 DCAR_029269 DCAR_029338 DCAR_029414 DCAR_029428 DCAR_029451 DCAR_029526 DCAR_029589 DCAR_029591 DCAR_029603 DCAR_029628 DCAR_029651 DCAR_029752
DCAR_029800 DCAR_029885 DCAR_029899 DCAR_029960 DCAR_030241 DCAR_030255 DCAR_030470 DCAR_030489 DCAR_030500 DCAR_030507 DCAR_030508 DCAR_030633 DCAR_030675 DCAR_030715 DCAR_030730 DCAR_030747 DCAR_030824 DCAR_030862 DCAR_030945 DCAR_031024 DCAR_031058 DCAR_031109 DCAR_031127 DCAR_031160 DCAR_031162
DCAR_031200 DCAR_031321 DCAR_031350 DCAR_031427 DCAR_031430 DCAR_031441 DCAR_031445 DCAR_031501 DCAR_031505 DCAR_031548 DCAR_031710 DCAR_031722 DCAR_031767 DCAR_031787 DCAR_031817 DCAR_031828 DCAR_031837 DCAR_031864 DCAR_031883 DCAR_031998 DCAR_032078 DCAR_032134 DCAR_032188 DCAR_032255 DCAR_032256
DCAR_032334 DCAR_032367 DCAR_032446 DCAR_032453 DCAR_032498 DCAR_032499 DCAR_032500 DCAR_032530 DCAR_032546
